Pathway: Glutathione metabolism - Paracoccus liaowanqingii
KEGG pathway plia00480
Organism: Paracoccus liaowanqingii (Prokaryotes > Bacteria > Alphaproteobacteria > Paracoccus)
Derived from the reference map by orthology, which does not show that the pathway is active here.
Only part of this genome's gene assignments is listed here.
Class: Metabolism > Metabolism of other amino acids

[Glutathione biosynthesis, glutamate => glutathione (module M00118, complete in this genome)]
(1) L-Glutamate => gamma-L-Glutamyl-L-cysteine. ATP + L-Glutamate + L-Cysteine <=> ADP + Orthophosphate + gamma-L-Glutamyl-L-cysteine (R00894, EC 6.3.2.2). Catalysed by glutamate---cysteine ligase: E4191_13960; glutamate---cysteine ligase / carboxylate-amine ligase: E4191_11345.
(2) gamma-L-Glutamyl-L-cysteine => Glutathione. ATP + gamma-L-Glutamyl-L-cysteine + Glycine <=> ADP + Orthophosphate + Glutathione (R00497, EC 6.3.2.3). Catalysed by glutathione synthase: gshB (E4191_05555).

[Further reactions]
  NADPH + Glutathione disulfide => NADP+ + Glutathione. 2 Glutathione + NADP+ <=> Glutathione disulfide + NADPH + H+ (R00115, EC 1.8.1.7). Catalysed by glutathione reductase (NADPH): gorA (E4191_08930).
  Glutathione => Glutathione disulfide. Hydrogen peroxide + 2 Glutathione <=> Glutathione disulfide + 2 H2O (R00274, EC 1.11.1.9). Catalysed by glutathione peroxidase: E4191_14380.
  Glutathione => Cys-Gly + L-Glutamate. Glutathione + H2O <=> Cys-Gly + L-Glutamate (R00494, EC 3.4.19.13). Catalysed by gamma-glutamyltranspeptidase / glutathione hydrolase: E4191_03580, E4191_08820, ggt (E4191_09080), E4191_09735, E4191_10565, ggt (E4191_11480), E4191_14480.
  Cys-Gly => Glycine + L-Cysteine. Cys-Gly + H2O <=> L-Cysteine + Glycine (R00899, EC 3.4.11.1, 3.4.11.2). Catalysed by leucyl aminopeptidase: E4191_13735, E4191_15230; aminopeptidase N: pepN (E4191_07310).
  Glutathione + L-Amino acid => (5-L-Glutamyl)-L-amino acid + Cys-Gly. Glutathione + L-Amino acid <=> Cys-Gly + (5-L-Glutamyl)-L-amino acid (R01262, EC 2.3.2.2). Catalysed by gamma-glutamyltranspeptidase / glutathione hydrolase: E4191_03580, E4191_08820, ggt, E4191_09735, E4191_10565, E4191_14480.
  RX + Glutathione => R-S-Glutathione. RX + Glutathione <=> Halide + R-S-Glutathione (R03522, EC 2.5.1.18). Catalysed by glutathione S-transferase: E4191_00430, E4191_02745, E4191_06030, E4191_06740, E4191_12530, E4191_14410, E4191_22310.
  R-S-Glutathione => R-S-Cysteinylglycine + L-Glutamate. R-S-Glutathione + H2O <=> R-S-Cysteinylglycine + L-Glutamate (R03916, EC 2.3.2.2). Catalysed by gamma-glutamyltranspeptidase / glutathione hydrolase: E4191_03580, E4191_08820, ggt, E4191_09735, E4191_10565, E4191_14480.
  R-S-Cysteinylglycine => S-Substituted L-cysteine + Glycine. R-S-Cysteinylglycine + H2O <=> S-Substituted L-cysteine + Glycine (R04951, EC 3.4.11.1, 3.4.11.2). Catalysed by leucyl aminopeptidase: E4191_13735, E4191_15230; aminopeptidase N: pepN.
  Glutathione <=> Cys-Gly + 5-Oxoproline (R11861, EC 4.3.2.7). Catalysed by glutathione-specific gamma-glutamylcyclotransferase: E4191_09945, E4191_11230, E4191_16675, E4191_17175.
  Glutathione => Glutathione disulfide. 2 Glutathione + ROOH <=> Glutathione disulfide + H2O + ROH (R12578, EC 1.11.1.27). Catalysed by glutaredoxin/glutathione-dependent peroxiredoxin: E4191_02330.
  NADP+ => NADPH. Isocitrate + NADP+ <=> 2-Oxoglutarate + CO2 + NADPH + H+ (R00267, EC 1.1.1.42). Catalysed by isocitrate dehydrogenase: E4191_02955, E4191_10415.
  NADP+ => NADPH. 6-Phospho-D-gluconate + NADP+ <=> D-Ribulose 5-phosphate + CO2 + NADPH + H+ (R01528, EC 1.1.1.44). Catalysed by 6-phosphogluconate dehydrogenase: gndA (E4191_09010).
  NADP+ => NADPH. beta-D-Glucose 6-phosphate + NADP+ <=> D-Glucono-1,5-lactone 6-phosphate + NADPH + H+ (R02736, EC 1.1.1.363, 1.1.1.49). Catalysed by glucose-6-phosphate 1-dehydrogenase: zwf (E4191_08620).
  L-Ornithine => Putrescine. L-Ornithine <=> Putrescine + CO2 (R00670, EC 4.1.1.17). Catalysed by ornithine decarboxylase: E4191_13910.

[Modules complete in this genome]
  Glutathione biosynthesis, glutamate => glutathione (M00118)
